Pathway: Two-component system - Candidatus Phytoplasma rubi
KEGG pathway prub02020
Organism: Candidatus Phytoplasma rubi (Prokaryotes > Bacteria > Mycoplasmatota > Phytoplasma)
Derived from the reference map by orthology, which does not show that the pathway is active here.
Class: Environmental Information Processing > Signal transduction

## Genes
* RS022_00010: Chromosomal replication initiator protein DnaA [K02313]
* RS022_00350: NADP-dependent malic enzyme [K00027; EC 1.1.1.38]
* RS022_04910: 2-hydroxycarboxylate symporter MleP [K11616]
